IMP biosynthesis via de novo pathway in Macaca fascicularis

Class: Purine metabolism. Proteins placed by automatic annotation (unreviewed entries).

Sub-pathway: 5-amino-1-(5-phospho-D-ribosyl)imidazole from N(2)-formyl-N(1)-(5-phospho-D-ribosyl)glycinamide
Step 2 of 2: phosphoribosylformylglycinamidine cyclo-ligase (EC 6.3.3.1); phosphoribosylamine--glycine ligase (EC 6.3.4.13); phosphoribosylglycinamide formyltransferase 1 (EC 2.1.2.2). Genes: ENSMFAG00000037958.2 (A0A2K5WK72)
  2-formamido-N(1)-(5-O-phospho-beta-D-ribosyl)acetamidine + ATP = 5-amino-1-(5-phospho-beta-D-ribosyl)imidazole + ADP + phosphate + H(+) [RHEA:23032]
  5-phospho-beta-D-ribosylamine + glycine + ATP = N(1)-(5-phospho-beta-D-ribosyl)glycinamide + ADP + phosphate + H(+) [RHEA:17453]
  N(1)-(5-phospho-beta-D-ribosyl)glycinamide + (6R)-10-formyltetrahydrofolate = N(2)-formyl-N(1)-(5-phospho-beta-D-ribosyl)glycinamide + (6S)-5,6,7,8-tetrahydrofolate + H(+) [RHEA:15053]

Sub-pathway: 5-amino-1-(5-phospho-D-ribosyl)imidazole-4-carboxamide from 5-amino-1-(5-phospho-D-ribosyl)imidazole-4-carboxylate
Step 1 of 2: phosphoribosylaminoimidazolesuccinocarboxamide synthase (EC 6.3.2.6); phosphoribosylaminoimidazole carboxylase (EC 4.1.1.21). Genes: I7G760, ENSMFAG00000033255.2 (A0A2K5V7L2)
  5-amino-1-(5-phospho-D-ribosyl)imidazole-4-carboxylate + L-aspartate + ATP = (2S)-2-[5-amino-1-(5-phospho-beta-D-ribosyl)imidazole-4-carboxamido]succinate + ADP + phosphate + 2 H(+) [RHEA:22628]
  5-amino-1-(5-phospho-D-ribosyl)imidazole-4-carboxylate + H(+) = 5-amino-1-(5-phospho-beta-D-ribosyl)imidazole + CO2 [RHEA:10792]
Step 2 of 2: adenylosuccinate lyase (EC 4.3.2.2). Genes: ENSMFAG00000039307.2 (A0A2K5X359)
  N(6)-(1,2-dicarboxyethyl)-AMP = fumarate + AMP [RHEA:16853]
  (2S)-2-[5-amino-1-(5-phospho-beta-D-ribosyl)imidazole-4-carboxamido]succinate = 5-amino-1-(5-phospho-beta-D-ribosyl)imidazole-4-carboxamide + fumarate [RHEA:23920]
Step 2 of 2: adenylosuccinate lyase (EC 4.3.2.2). Genes: Q4R8X9
  (2S)-2-[5-amino-1-(5-phospho-beta-D-ribosyl)imidazole-4-carboxamido]succinate = 5-amino-1-(5-phospho-beta-D-ribosyl)imidazole-4-carboxamide + fumarate [RHEA:23920]
  N(6)-(1,2-dicarboxyethyl)-AMP = fumarate + AMP [RHEA:16853]

Sub-pathway: IMP from 5-formamido-1-(5-phospho-D-ribosyl)imidazole-4-carboxamide
Step 1 of 1: IMP cyclohydrolase (EC 3.5.4.10); phosphoribosylaminoimidazolecarboxamide formyltransferase (EC 2.1.2.3). Genes: ENSMFAG00000044630.2 (A0A2K5VNR3)
  IMP + H2O = 5-formamido-1-(5-phospho-D-ribosyl)imidazole-4-carboxamide [RHEA:18445]
  (6R)-10-formyltetrahydrofolate + 5-amino-1-(5-phospho-beta-D-ribosyl)imidazole-4-carboxamide = 5-formamido-1-(5-phospho-D-ribosyl)imidazole-4-carboxamide + (6S)-5,6,7,8-tetrahydrofolate [RHEA:22192]
  10-formyldihydrofolate + 5-amino-1-(5-phospho-beta-D-ribosyl)imidazole-4-carboxamide = 5-formamido-1-(5-phospho-D-ribosyl)imidazole-4-carboxamide + 7,8-dihydrofolate [RHEA:59144]

Sub-pathway: N(1)-(5-phospho-D-ribosyl)glycinamide from 5-phospho-alpha-D-ribose 1-diphosphate
Step 1 of 2: amidophosphoribosyltransferase (EC 2.4.2.14). Genes: ENSMFAG00000041933.2 (G7P5S2)
  5-phospho-beta-D-ribosylamine + L-glutamate + diphosphate = 5-phospho-alpha-D-ribose 1-diphosphate + L-glutamine + H2O [RHEA:14905]

Not placed at a step:
Other members. Genes: ENSMFAG00000002499.2 (A0A2K5U000)
